# RNA biosynthesis > transcriptional regulation > B3  transcription factor superfamily > transcription factor (LAV-ABI3)

Organism: Utricularia gibba
Source: MapMan bin assignment (PLAZA 5.0)

Genes assigned to this bin (4):
unitig_26.g9636, unitig_60.g25727, unitig_749.g13448, unitig_0.g174

Identifier: 15.5.5.5
Parent bin: RNA biosynthesis > transcriptional regulation > B3  transcription factor superfamily
